Pathway: Valine, leucine and isoleucine degradation - Thermotoga maritima MSB8
KEGG pathway tmw00280
Organism: Thermotoga maritima MSB8 (Prokaryotes > Bacteria > Thermotogota > Thermotoga)
Derived from the reference map by orthology, which does not show that the pathway is active here.
Class: Metabolism > Amino acid metabolism

[Reactions]
* L-Leucine <=> 4-Methyl-2-oxopentanoate. L-Leucine + 2-Oxoglutarate <=> 4-Methyl-2-oxopentanoate + L-Glutamate (R01090, EC 2.6.1.42). Catalysed by branched-chain amino acid aminotransferase: THMA_0852.
* Enzyme N6-(dihydrolipoyl)lysine => Enzyme N6-(lipoyl)lysine. Enzyme N6-(dihydrolipoyl)lysine + NAD+ <=> Enzyme N6-(lipoyl)lysine + NADH + H+ (R07618, EC 1.8.1.4). Catalysed by dihydrolipoyl dehydrogenase: THMA_0388.
* L-Valine <=> 3-Methyl-2-oxobutanoic acid. L-Valine + 2-Oxoglutarate <=> 3-Methyl-2-oxobutanoic acid + L-Glutamate (R01214, EC 2.6.1.42). Catalysed by branched-chain amino acid aminotransferase: THMA_0852.
* L-Isoleucine <=> (S)-3-Methyl-2-oxopentanoic acid. L-Isoleucine + 2-Oxoglutarate <=> (S)-3-Methyl-2-oxopentanoic acid + L-Glutamate (R02199, EC 2.6.1.42). Catalysed by branched-chain amino acid aminotransferase: THMA_0852.
